Cofactor and Prosthetic Group Biosynthesis in Allofrancisella guangzhouensis 08HL01032
Subsystem of EMBL GEMs Allofrancisella guangzhouensis 08HL01032, a genome-scale metabolic model of Allofrancisella guangzhouensis 08HL01032. It holds 101 reactions and 72 genes.
The model file names no subsystems; reactions are grouped by the subsystem or pathway that their identifiers have in BiGG, VMH, KEGG or MetaCyc, so a group may be only a fragment of its pathway.

reaction | equation | compartment | EC | gene rule | PMID
4-amino-4-deoxychorismate synthase | Chorismate + L-Glutamine => 4-amino-4-deoxychorismate + L-Glutamate | cytosol | 2.6.1.85 | WP_039124486.1 | -
4-aminobenzoate synthase | 4-amino-4-deoxychorismate => 4-Aminobenzoate + H+ + Pyruvate | cytosol | 4.1.3.38 | WP_039124486.1 | -
Dihydropteroate synthase | 4-Aminobenzoate + 6-hydroxymethyl-dihydropterin pyrophosphate => Dihydropteroate + Diphosphate | cytosol | 2.5.1.15 | WP_039124480.1 | -
Dihydrofolate synthase | ATP + Dihydropteroate + L-Glutamate => ADP + 7,8-Dihydrofolate + H+ + Phosphate | cytosol | 6.3.2.17 | WP_039123731.1 | -
Dihydrofolate reductase | 7,8-Dihydrofolate + H+ + NADPH <=> NADP+ + 5,6,7,8-Tetrahydrofolate | cytosol | 1.5.1.3 | WP_052251861.1 | -
1-deoxy-D-xylulose 5-phosphate synthase | Glyceraldehyde 3-phosphate + H+ + Pyruvate => CO2 + 1-deoxy-D-xylulose 5-phosphate | cytosol | 2.2.1.7 | WP_039124786.1 | -
1-deoxy-D-xylulose reductoisomerase | 1-deoxy-D-xylulose 5-phosphate + H+ + NADPH => 2-C-methyl-D-erythritol 4-phosphate + NADP+ | cytosol | 1.1.1.267 | WP_039125756.1 | -
2-C-methyl-D-erythritol 4-phosphate cytidylyltransferase | 2-C-methyl-D-erythritol 4-phosphate + CTP + H+ => 4-(cytidine 5'-diphospho)-2-C-methyl-D-erythritol + Diphosphate | cytosol | 2.7.7.60 | WP_052251916.1 | -
4-(cytidine 5'-diphospho)-2-C-methyl-D-erythritol kinase | 4-(cytidine 5'-diphospho)-2-C-methyl-D-erythritol + ATP => 2-phospho-4-(cytidine 5'-diphospho)-2-C-methyl-D-erythritol + ADP + H+ | cytosol | 2.7.1.148 | WP_039123372.1 | -
2-C-methyl-D-erythritol 2,4-cyclodiphosphate synthase | 2-phospho-4-(cytidine 5'-diphospho)-2-C-methyl-D-erythritol => 2-C-methyl-D-erythritol 2,4-cyclodiphosphate + CMP | cytosol | 4.6.1.12 | WP_039124189.1 | -
2C-methyl-D-erythritol 2,4 cyclodiphosphate dehydratase | 2-C-methyl-D-erythritol 2,4-cyclodiphosphate + NADH => 1-hydroxy-2-methyl-2-(E)-butenyl 4-diphosphate + H2O + NAD+ | cytosol | - | WP_039124959.1 | -
1-hydroxy-2-methyl-2-(E)-butenyl 4-diphosphate reductase (dmpp) | H+ + 1-hydroxy-2-methyl-2-(E)-butenyl 4-diphosphate + NADH => Dimethylallyl diphosphate + H2O + NAD+ | cytosol | 1.17.1.2 | WP_039122932.1 or WP_039123426.1 | -
Dimethylallyltranstransferase | Dimethylallyl diphosphate + Isopentenyl diphosphate => Geranyl diphosphate + Diphosphate | cytosol | 2.5.1.1 | WP_039125382.1 | -
Geranyltranstransferase | Geranyl diphosphate + Isopentenyl diphosphate => Farnesyl diphosphate + Diphosphate | cytosol | 2.5.1.10 | WP_039125382.1 | -
Heme O synthase | Farnesyl diphosphate + H2O + Protoheme => Heme O + Diphosphate | cytosol | 2.5.1.- | WP_039123150.1 | -
Octaprenyl pyrophosphate synthase | Farnesyl diphosphate + 5 Isopentenyl diphosphate => All-trans-Octaprenyl diphosphate + 5 Diphosphate | cytosol | 2.5.1.90 | WP_039124518.1 | -
1,4-dihydroxy-2-naphthoate octaprenyltransferase | 1,4-Dihydroxy-2-naphthoate + H+ + All-trans-Octaprenyl diphosphate => 2-Demethylmenaquinol 8 + CO2 + Diphosphate | cytosol | 2.5.1.74 | - | -
S-adenosylmethione:2-demthylmenaquinole methyltransferase (menaquinone 8) | 2-Demethylmenaquinol 8 + S-Adenosyl-L-methionine => S-Adenosyl-L-homocysteine + H+ + Menaquinol 8 | cytosol | 2.1.1.163 | WP_039125591.1 | -
Hydroxybenzoate octaprenyltransferase | 4-Hydroxybenzoate + All-trans-Octaprenyl diphosphate => 3-Octaprenyl-4-hydroxybenzoate + Diphosphate | cytosol | 2.5.1.39 | WP_039122909.1 | -
Octaprenyl-hydroxybenzoate decarboxylase | 3-Octaprenyl-4-hydroxybenzoate + H+ => 2-Octaprenylphenol + CO2 | cytosol | 4.1.1.98 | - | -
2-Octaprenylphenol hydroxylase | 2-Octaprenylphenol + 0.5 O2 => 2-Octaprenyl-6-hydroxyphenol | cytosol | - | WP_039125596.1 | -
Undecaprenyl diphosphate synthase | Farnesyl diphosphate + 8 Isopentenyl diphosphate => 8 Diphosphate + Undecaprenyl diphosphate | cytosol | 2.5.1, 2.5.1.31, 2.5.1. | WP_039123563.1 | -
1-hydroxy-2-methyl-2-(E)-butenyl 4-diphosphate reductase (ipdp) | H+ + 1-hydroxy-2-methyl-2-(E)-butenyl 4-diphosphate + NADH => H2O + Isopentenyl diphosphate + NAD+ | cytosol | 1.17.1.2 | WP_039122932.1 or WP_039123426.1 | -
Gamma-glutamylcysteine synthetase | ATP + L-Cysteine + L-Glutamate => ADP + Gamma-L-Glutamyl-L-cysteine + H+ + Phosphate | cytosol | 6.3.2.2 | WP_039123744.1 | -
Glutathione synthetase | ATP + Gamma-L-Glutamyl-L-cysteine + Glycine => ADP + Reduced glutathione + H+ + Phosphate | cytosol | 6.3.2.3 | WP_039124474.1 | -
Glutathione oxidoreductase | Oxidized glutathione + H+ + NADPH <=> 2 Reduced glutathione + NADP+ | cytosol | 1.8.1.7 | WP_039124814.1 | -
Glutamyl-tRNA synthetase | ATP + L-Glutamate + TRNA (Glu) => AMP + L-Glutamyl-tRNA(Glu) + Diphosphate | cytosol | 6.1.1.24 | WP_039123103.1 | -
Glutamyl-tRNA reductase | L-Glutamyl-tRNA(Glu) + H+ + NADPH => L-Glutamate 1-semialdehyde + NADP+ + TRNA (Glu) | cytosol | 1.2.1.70 | WP_039122964.1 | -
Glutamate-1-semialdehyde aminotransferase | L-Glutamate 1-semialdehyde <=> 5-Amino-4-oxopentanoate | cytosol | 5.4.3.8 | WP_039124476.1 or WP_052251897.1 | -
Porphobilinogen synthase | 2 5-Amino-4-oxopentanoate => H+ + 2 H2O + Porphobilinogen | cytosol | 4.2.1.24 | WP_039125446.1 | -
Hydroxymethylbilane synthase | H2O + 4 Porphobilinogen => Hydroxymethylbilane + 4 Ammonium | cytosol | 4.3.1.8 | WP_039123357.1 | -
Uroporphyrinogen-III synthase | Hydroxymethylbilane => H2O + Uroporphyrinogen III | cytosol | 4.2.1.75 | - | -
Uroporphyrinogen decarboxylase (uroporphyrinogen III) | 4 H+ + Uroporphyrinogen III => 4 CO2 + Coproporphyrinogen III | cytosol | 4.1.1.37 | WP_039123142.1 | -
Coproporphyrinogen oxidase (O2 required) | Coproporphyrinogen III + 2 H+ + O2 => 2 CO2 + 2 H2O + Protoporphyrinogen IX | cytosol | 1.3.3.3 | WP_039124990.1 | -
Protoporphyrinogen oxidase (aerobic) | 1.5 O2 + Protoporphyrinogen IX => 3 H2O + Protoporphyrin | cytosol | 1.3.3.4 | WP_039122960.1 | -
Ferrochelatase | Fe2+ + Protoporphyrin => 2 H+ + Protoheme | cytosol | 4.99.1.1 | WP_039124891.1 | -
Oxygen Independent coproporphyrinogen-III oxidase | 2 S-Adenosyl-L-methionine + Coproporphyrinogen III => 2 CO2 + 2 5'-Deoxyadenosine + 2 L-Methionine + Protoporphyrinogen IX | cytosol | 1.3.99.22 | WP_039123047.1 | -
5'-deoxyadenosine nuclosidase | 5'-Deoxyadenosine + H2O => 5'-deoxyribose + Adenine | cytosol | - | - | -
Aspartate 1-decarboxylase | L-Aspartate + H+ => Beta-Alanine + CO2 | cytosol | 4.1.1.15 | WP_039123458.1 | -
Biotin synthase (ala-L producing) | L-Cysteine + Dethiobiotin => L-Alanine + Biotin + 2 H+ | cytosol | - | WP_039124569.1 | -
Alanine transaminase | L-Alanine + Pyridoxal 5'-phosphate => Pyridoxamine 5'-phosphate + Pyruvate | cytosol | - | WP_039124513.1 | -
Hypothetical enyme | H2O + Pyridoxamine 5'-phosphate => Phosphate + Pyridoxamine | cytosol | 3.1.3.74 | - | -
Pyridoxamine kinase | ATP + Pyridoxamine => ADP + H+ + Pyridoxamine 5'-phosphate | cytosol | 2.7.1.35 | WP_039125718.1 | -
Pyridoxamine 5'-phosphate oxidase | H2O + O2 + Pyridoxamine 5'-phosphate => Hydrogen peroxide + Ammonium + Pyridoxal 5'-phosphate | cytosol | 1.4.3.5 | WP_039124720.1 | -
D-alanine transaminase | D-Alanine + Pyridoxal 5'-phosphate => Pyridoxamine 5'-phosphate + Pyruvate | cytosol | - | WP_039124513.1 | -
Pyridoxal 5-phosphate phosphatase | H2O + Pyridoxal 5'-phosphate => Phosphate + Pyridoxal | cytosol | 3.1.3.74 | WP_039125718.1 | -
Pyridoxal kinase | ATP + Pyridoxal => ADP + H+ + Pyridoxal 5'-phosphate | cytosol | 2.7.1.35 | WP_039125718.1 | -
Biotin synthase | Dethiobiotin + 2 Sulfur <=> Biotin + Hydrogen sulfide | cytosol | 2.8.1.6 | - | -
Biotin synthase | S-Adenosyl-L-methionine + Dethiobiotin + Sulfur => Biotin + 5'-Deoxyadenosine + H+ + L-Methionine | cytosol | 2.8.1.6 | WP_039124569.1 | -
3,4-Dihydroxy-2-butanone-4-phosphate synthase | D-Ribulose 5-phosphate => 3,4-dihydroxy-2-butanone 4-phosphate + Formate + H+ | cytosol | 4.1.99.12 | WP_039123220.1 | -
Riboflavin synthase | 4-(1-D-Ribitylamino)-5-aminouracil + 3,4-dihydroxy-2-butanone 4-phosphate => 6,7-Dimethyl-8-(1-D-ribityl)lumazine + 2 H2O + Phosphate | cytosol | 2.5.1.78 | WP_039123218.1 and WP_039123221.1 | -
Riboflavin synthase | 2 6,7-Dimethyl-8-(1-D-ribityl)lumazine => 4-(1-D-Ribitylamino)-5-aminouracil + Riboflavin | cytosol | 2.5.1.9 | WP_039123218.1 or (WP_039123218.1 and WP_039123221.1) | -
Riboflavin kinase | ATP + Riboflavin => ADP + FMN + H+ | cytosol | 2.7.1.26 | WP_039125619.1 | -
FMN adenylyltransferase | ATP + FMN + H+ => FAD + Diphosphate | cytosol | 2.7.7.2 | WP_039125619.1 | -
GDP diphosphokinase | ATP + GDP => AMP + H+ + Guanosine 3',5'-bis(diphosphate) | cytosol | 2.7.6.5 | WP_039125229.1 or WP_039125526.1 | -
Guanosine-3',5'-bis(diphosphate) 3'-diphosphatase | H2O + Guanosine 3',5'-bis(diphosphate) => GDP + Diphosphate | cytosol | 3.1.7.2 | WP_039125229.1 | -
GTP cyclohydrolase I | GTP + H2O => 2-Amino-4-hydroxy-6-(erythro-1,2,3-trihydroxypropyl)dihydropteridine triphosphate + Formate + H+ | cytosol | 3.5.4.16 | WP_039124067.1 or WP_039124761.1 | -
Dihydroneopterin triphosphate pyrophosphatase | 2-Amino-4-hydroxy-6-(erythro-1,2,3-trihydroxypropyl)dihydropteridine triphosphate + H2O => Dihydroneopterin monophosphate + H+ + Diphosphate | cytosol | 3.6.1.67 | WP_039122896.1 or WP_039123837.1 or WP_039124763.1 or WP_039124841.1 | -
Dihydroneopterin monophosphate dephosphorylase | Dihydroneopterin monophosphate + H2O => Dihydroneopterin + Phosphate | cytosol | 3.6.1.- | WP_039122896.1 or WP_039123837.1 or WP_039124763.1 | -
Dihydroneopterin aldolase reversible | Dihydroneopterin <=> 6-hydroxymethyl dihydropterin + Glycolaldehyde | cytosol | 4.1.2.25 | - | -
6-hydroxymethyl-dihydropterin pyrophosphokinase | 6-hydroxymethyl dihydropterin + ATP => 6-hydroxymethyl-dihydropterin pyrophosphate + AMP + H+ | cytosol | 2.7.6.3 | WP_039124480.1 | -
GTP cyclohydrolase II (25drapp) | GTP + 3 H2O => 2,5-Diamino-6-(ribosylamino)-4-(3H)-pyrimidinone 5'-phosphate + Formate + 2 H+ + Diphosphate | cytosol | 3.5.4.25 | WP_039123220.1 | -
Diaminohydroxyphosphoribosylaminopryrimidine deaminase (25drapp) | 2,5-Diamino-6-(ribosylamino)-4-(3H)-pyrimidinone 5'-phosphate + H+ + H2O => 5-Amino-6-(5'-phosphoribosylamino)uracil + Ammonium | cytosol | 3.5.4.26 | WP_039123224.1 | -
5-amino-6-(5-phosphoribosylamino)uracil reductase | 5-Amino-6-(5'-phosphoribosylamino)uracil + H+ + NADPH => 5-Amino-6-(5'-phosphoribitylamino)uracil + NADP+ | cytosol | 1.1.1.193 | WP_039123224.1 | -
Pyrimidine phosphatase | 5-Amino-6-(5'-phosphoribitylamino)uracil + H2O => 4-(1-D-Ribitylamino)-5-aminouracil + Phosphate | cytosol | 3.1.3.- | - | -
GTP diphosphokinase | ATP + GTP => AMP + Guanosine 3'-diphosphate 5'-triphosphate + H+ | cytosol | 2.7.6.5 | WP_039125526.1 | -
Guanosine 3'-diphosphate 5'-triphosphate 3'-diphosphatase | Guanosine 3'-diphosphate 5'-triphosphate + H2O => GTP + Diphosphate | cytosol | 3.1.7.2 | WP_039125229.1 | -
Guanosine-5'-triphosphate,3'-diphosphate diphosphatase | Guanosine 3'-diphosphate 5'-triphosphate + H2O => H+ + Phosphate + Guanosine 3',5'-bis(diphosphate) | cytosol | 3.6.1.40 | WP_039125566.1 | -
Isochorismate synthase | Chorismate <=> Isochorismate | cytosol | 5.4.4.2 | - | -
Lipoyl(octanoyl) transferase | H+ + Octanoyl-ACP (n-C8:0ACP) => Acyl carrier protein + Octanoate (protein bound) | cytosol | - | WP_039124634.1 | -
Lipoate synthase | [4Fe-4S] iron-sulfur cluster + 2 S-Adenosyl-L-methionine + H+ + NAD+ + Octanoate (protein bound) => [2Fe-2S] iron-sulfur cluster + 2 5'-Deoxyadenosine + 2 Fe2+ + Lipoate (protein bound) + 2 L-Methionine + NADH | cytosol | - | WP_039125253.1 | -
Biotin synthase | [2Fe-2S] iron-sulfur cluster + S-Adenosyl-L-methionine + Dethiobiotin => [2Fe-1S] desulfurated iron-sulfur cluster + Biotin + 5'-Deoxyadenosine + H+ + L-Methionine | cytosol | - | WP_039124569.1 | -
ISC [2Fe-2S] regeneration | [2Fe-1S] desulfurated iron-sulfur cluster + IscS with bound sulfur + IscU scaffold protein => 4 H+ + IscS sulfur acceptor protein + IscU with bound [2Fe-2S] cluster | cytosol | - | - | -
ISC Cysteine desulfuration | L-Cysteine + IscS sulfur acceptor protein => L-Alanine + IscS with bound sulfur | cytosol | - | WP_039124579.1 | -
ISC [2Fe-2S] Transfer | 4 H+ + IscU with bound [2Fe-2S] cluster => [2Fe-2S] iron-sulfur cluster + IscU scaffold protein | cytosol | - | - | -
SUF [2Fe-2S] regeneration | [2Fe-1S] desulfurated iron-sulfur cluster + ATP + H2O + SufBCD scaffold complex + SufSE with bound sulfur => ADP + 5 H+ + Phosphate + SufBCD with bound [2Fe-2S] cluster + SufSE sulfur acceptor complex | cytosol | - | WP_039123969.1 and WP_039124400.1 and WP_039124851.1 and WP_039124853.1 and WP_039125814.1 | -
SUF [2Fe-2S] Synthesis II | ATP + FADH2 + 2 Fe2+ + H2O + SufBCD with bound [2Fe-2S] cluster + 2 SufSE with bound sulfur => ADP + FAD + 7 H+ + Phosphate + SufBCD with two bound [2Fe-2S] clusters + 2 SufSE sulfur acceptor complex | cytosol | - | - | -
SUF [4Fe-4S] Reduction | FADH2 + 2 H+ + SufBCD with two bound [2Fe-2S] clusters => FAD + SufBCD with bound [4Fe-4S] cluster | cytosol | - | WP_039124851.1 and WP_039124853.1 and WP_039125814.1 | -
SUF [4Fe-4S] Transfer | 4 H+ + SufBCD with bound [4Fe-4S] cluster => [4Fe-4S] iron-sulfur cluster + SufBCD scaffold complex | cytosol | - | - | -
SUF Cysteine desulfuration | L-Cysteine + SufSE sulfur acceptor complex => L-Alanine + SufSE with bound sulfur | cytosol | - | WP_039123969.1 and WP_039124400.1 | -
NAD diphosphatase | H2O + NAD+ => AMP + 2 H+ + NMN | cytosol | 3.6.1.9 | WP_039123998.1 | -
Nicotinamide-nucleotide adenylyltransferase | ATP + H+ + NMN => NAD+ + Diphosphate | cytosol | 2.7.7.18 | WP_039125509.1 | -
Nicotinamide-nucleotide amidase | H2O + NMN => Ammonium + Nicotinate D-ribonucleotide | cytosol | 3.5.1.42 | - | -
NAD kinase | ATP + NAD+ => ADP + H+ + NADP+ | cytosol | 2.7.1.23 | WP_039123927.1 | -
NAD nucleosidase | H2O + NAD+ => ADPribose + H+ + Nicotinamide | cytosol | 3.5.1.- | - | -
NAD synthase (nh3) | ATP + Deamino-NAD+ + Ammonium => AMP + H+ + NAD+ + Diphosphate | cytosol | 6.3.1.5 | WP_039124332.1 | -
Octanoate non-lipoylated apo domain ligase | ATP + H+ + Octanoate (n-C8:0) => AMP + Octanoate (protein bound) + Diphosphate | cytosol | - | WP_039124462.1 | -
Pantothenate kinase | ATP + (R)-Pantothenate => D-4'-Phosphopantothenate + ADP + H+ | cytosol | 2.7.1.33 | WP_039122994.1 or WP_039124133.1 | -
Phosphopantothenate-cysteine ligase | D-4'-Phosphopantothenate + CTP + L-Cysteine => N-((R)-4-Phosphopantothenoyl)-L-cysteine + CMP + H+ + Diphosphate | cytosol | 6.3.2.5 | WP_039124894.1 | -
Phosphopantothenoylcysteine decarboxylase | N-((R)-4-Phosphopantothenoyl)-L-cysteine + H+ => CO2 + Pantetheine 4'-phosphate | cytosol | 4.1.1.36 | WP_039124894.1 | -
Pantetheine-phosphate adenylyltransferase | ATP + H+ + Pantetheine 4'-phosphate => Dephospho-CoA + Diphosphate | cytosol | 2.7.7.3 | WP_039124404.1 | -
Dephospho-CoA kinase | ATP + Dephospho-CoA => ADP + CoA + H+ | cytosol | 2.7.1.24 | WP_039124041.1 | -
Ribosylnicotinamide kinase | ATP + N Ribosylnicotinamide C11H15N2O5 => ADP + H+ + NMN | cytosol | 2.7.1.22 | WP_039124478.1 | -
O-succinylbenzoate-CoA synthase | 2-Succinyl-6-hydroxy-2,4-cyclohexadiene-1-carboxylate => H2O + O-Succinylbenzoate | cytosol | 4.2.1.113 | - | -
O-succinylbenzoate-CoA ligase | ATP + CoA + O-Succinylbenzoate => AMP + Diphosphate + O-Succinylbenzoyl-CoA | cytosol | 6.2.1.26 | WP_039124484.1 | -
Naphthoate synthase | O-Succinylbenzoyl-CoA => CoA + 1,4-Dihydroxy-2-naphthoate | cytosol | 4.1.3.36 | - | -
Thiamine kinase | ATP + Thiamin => ADP + H+ + Thiamin monophosphate | cytosol | 2.7.1.89 | - | -
Thiamine-phosphate kinase | ATP + Thiamin monophosphate => ADP + Thiamine diphosphate | cytosol | 2.7.4.16 | - | -
Pyridoxine 5'-phosphate oxidase | O2 + Pyridoxine 5'-phosphate => Hydrogen peroxide + Pyridoxal 5'-phosphate | cytosol | 1.4.3.5 | WP_039124720.1 | -
Pyridoxine 5-phosphate phosphatase | H2O + Pyridoxine 5'-phosphate => Phosphate + Pyridoxine | cytosol | 3.1.3.74 | WP_039125718.1 | -
Pyridoxine kinase | ATP + Pyridoxine => ADP + H+ + Pyridoxine 5'-phosphate | cytosol | 2.7.1.35 | WP_039125718.1 | -

Genes: WP_039124486.1, WP_039124513.1, WP_039125591.1, WP_039123224.1, WP_039123458.1, WP_039124569.1, WP_039123372.1, WP_039124990.1, WP_039123047.1, WP_039123220.1, WP_052251861.1, WP_039123731.1, WP_039124480.1, WP_039125382.1, WP_039122932.1, WP_039123426.1, WP_039122896.1, WP_039123837.1, WP_039124763.1, WP_039124841.1, WP_039124041.1, WP_039125756.1, WP_039124786.1, WP_039124891.1, WP_039125619.1, WP_039124476.1, WP_052251897.1, WP_039125229.1, WP_039125526.1, WP_039123744.1, WP_039122964.1, WP_039123103.1, WP_039124814.1, WP_039124474.1, WP_039124067.1, WP_039124761.1, WP_039125566.1, WP_039122909.1, WP_039123150.1, WP_039123357.1, WP_039124579.1, WP_039124634.1, WP_039125253.1, WP_039124959.1, WP_039124189.1, WP_052251916.1, WP_039123998.1, WP_039123927.1, WP_039124332.1, WP_039125509.1, WP_039124518.1, WP_039124462.1, WP_039125596.1, WP_039124720.1, WP_039125718.1, WP_039122994.1, WP_039124133.1, WP_039125446.1, WP_039124894.1, WP_039122960.1, WP_039124404.1, WP_039123218.1, WP_039123221.1, WP_039124478.1, WP_039123969.1, WP_039124400.1, WP_039124851.1, WP_039124853.1, WP_039125814.1, WP_039124484.1, WP_039123563.1, WP_039123142.1